guanosine deoxyribonucleotides de novo biosynthesis II in Minicystis rosea
Subsystem of Minicystis-rosea (paromita98/RECONSTRUCTION-OF-GENOME-SCALE-METABOLIC-MODEL), a genome-scale metabolic model of Minicystis rosea. It holds 17 reactions and 1 gene.

1. ATP:2'-deoxy-5-hydroxymethylcytidine-5'-diphosphate phosphotransferase, EC 2.7.4.6
   ATP + 2'-Deoxy-5-hydroxymethylcytidine-5'-diphosphate ⇌ ADP + 2'-Deoxy-5-hydroxymethylcytidine-5'-triphosphate  (cytosol)

2. ATP:UDP phosphotransferase, EC 2.7.4.6
   ATP + UDP ⇌ ADP + UTP  (cytosol)

3. ATP:GDP phosphotransferase, EC 2.7.4.6
   ATP + GDP ⇌ ADP + GTP  (cytosol)

4. ATP:nucleoside-diphosphate phosphotransferase, EC 2.7.4.6
   ATP + NDP ⇌ ADP + NTP  (cytosol)

5. ATP:CDP phosphotransferase, EC 2.7.4.6
   ATP + CDP ⇌ ADP + CTP  (cytosol)

6. ATP:IDP phosphotransferase, EC 2.7.4.6
   ATP + IDP ⇌ ADP + ITP  (cytosol)

7. ATP:dTDP phosphotransferase, EC 2.7.4.6
   ATP + dTDP ⇌ ADP + TTP  (cytosol)

8. ATP:dIDP phosphotransferase, EC 2.7.4.6
   ATP + dIDP ⇌ ADP + dITP  (cytosol)

9. ATP:dADP phosphotransferase, EC 2.7.4.6
   ATP + dADP ⇌ ADP + dATP  (cytosol)

10. ATP:dGDP phosphotransferase, EC 2.7.4.6
   ATP + dGDP ⇌ ADP + dGTP  (cytosol)

11. ATP:dCDP phosphotransferase, EC 2.7.4.6
   ATP + dCDP ⇌ ADP + dCTP  (cytosol)

12. ATP:dUDP phosphotransferase, EC 2.7.4.6
   ATP + dUDP ⇌ ADP + dUTP  (cytosol)

13. 2'-Deoxyadenosine 5'-diphosphate:oxidized-thioredoxin 2'-oxidoreductase, EC 1.17.4.1
   ADP + trdrd → H2O + dADP + trdox  (cytosol)
   Genes: NZ_CP016211_1_14755132_14757546

14. 2'-Deoxyribonucleoside diphosphate:oxidized-thioredoxin 2'-oxidoreductase, EC 1.17.4.1
   H2O + trdox + 2'-Deoxyribonucleoside diphosphate ⇌ trdrd + Ribonucleoside diphosphate  (cytosol)
   Genes: NZ_CP016211_1_14755132_14757546

15. 2'-Deoxyguanosine 5'-diphosphate:oxidized-thioredoxin 2'-oxidoreductase, EC 1.17.4.1
   GDP + trdrd → H2O + dGDP + trdox  (cytosol)
   Genes: NZ_CP016211_1_14755132_14757546

16. 2'-Deoxyuridine 5'-diphosphate:oxidized-thioredoxin 2'-oxidoreductase, EC 1.17.4.1
   UDP + trdrd → H2O + dUDP + trdox  (cytosol)
   Genes: NZ_CP016211_1_14755132_14757546

17. 2'-Deoxycytidine diphosphate:oxidized-thioredoxin 2'-oxidoreductase, EC 1.17.4.1
   CDP + trdrd → H2O + dCDP + trdox  (cytosol)
   Genes: NZ_CP016211_1_14755132_14757546